# Chromatin organisation > nucleosome remodeling > SWR1 chromatin remodeling complex > SWR1/NuA4-complexes shared module

Organism: Magnolia biondii
Source: MapMan bin assignment (PLAZA 5.0)

Chromatin organisation > nucleosome remodeling > SWR1 chromatin remodeling complex > SWR1/NuA4-complexes shared module > component YAF9 (1):
MBI05_g12567_MAGBIO

Chromatin organisation > nucleosome remodeling > SWR1 chromatin remodeling complex > SWR1/NuA4-complexes shared module > recruitment factor component SWC4 (1):
MBI19_g36749_MAGBIO

Identifier: 12.4.4.7
Parent bin: Chromatin organisation > nucleosome remodeling > SWR1 chromatin remodeling complex
Child terms with annotated genes: Chromatin organisation > nucleosome remodeling > SWR1 chromatin remodeling complex > SWR1/NuA4-complexes shared module > component YAF9 (1); Chromatin organisation > nucleosome remodeling > SWR1 chromatin remodeling complex > SWR1/NuA4-complexes shared module > recruitment factor component SWC4 (1)
